Complex: Predicted complex CEACAM8-KLHDC9-PRRT4-ZPLD1
Organism: Homo sapiens
Complex Portal accession: CPX-19550

Components:
- PRRT4 (Proline-rich transmembrane protein 4, UniProt C9JH25)
- CEACAM8 (Cell adhesion molecule CEACAM8, UniProt P31997)
- KLHDC9 (Kelch domain-containing protein 9, UniProt Q8NEP7)
- ZPLD1 (Zona pellucida-like domain-containing protein 1, UniProt Q8TCW7)

hu.MAP: huMAP3_01083.1
Evidence: machine learning method evidence used in automatic assertion (ECO:0008004)